Organism: Neptuniibacter caesariensis. Proteins placed by automatic annotation (unreviewed entries).

Sub-pathway: menaquinol from 1,4-dihydroxy-2-naphthoate
Step 2 of 2: demethylmenaquinone methyltransferase (EC 2.1.1.163); 2-methoxy-6-polyprenyl-1,4-benzoquinol methylase (EC 2.1.1.201). Genes: ubiE (MED92_18033, A0A7U8C7V0)
  a 2-demethylmenaquinol + S-adenosyl-L-methionine = a menaquinol + S-adenosyl-L-homocysteine + H(+) [RHEA:42640]
  a 2-methoxy-6-(all-trans-polyprenyl)benzene-1,4-diol + S-adenosyl-L-methionine = a 5-methoxy-2-methyl-3-(all-trans-polyprenyl)benzene-1,4-diol + S-adenosyl-L-homocysteine + H(+) [RHEA:28286]

Pathway: menaquinone biosynthesis (quinol/quinone metabolism) in Neptuniibacter caesariensis.
